MapMan bin: Cell cycle organisation > mitosis and meiosis > sister chromatid separation > cohesin loading
Species: Spirodela polyrhiza
Database: MapMan bin assignment (PLAZA 5.0)
Identifier: 13.3.4.2
Parent bin: Cell cycle organisation > mitosis and meiosis > sister chromatid separation
Child terms with annotated genes: Cell cycle organisation > mitosis and meiosis > sister chromatid separation > cohesin loading > SCC2-SCC4 adherin complex (2)

Cell cycle organisation > mitosis and meiosis > sister chromatid separation > cohesin loading > SCC2-SCC4 adherin complex (2):
Spipo2G0087800, Spipo3G0009200
